Organism: Sinorhizobium meliloti 1021. Proteins placed by automatic annotation (unreviewed entries).

Member: glutathione gamma-glutamate hydrolase (EC 3.4.19.13); gamma-glutamyltransferase (EC 2.3.2.2). Genes: ggt (SM_b20585, Q92TL4)
  glutathione + H2O = L-cysteinylglycine + L-glutamate [RHEA:28807]
  an S-substituted glutathione + H2O = an S-substituted L-cysteinylglycine + L-glutamate [RHEA:59468]
  an N-terminal (5-L-glutamyl)-[peptide] + an alpha-amino acid = 5-L-glutamyl amino acid + an N-terminal L-alpha-aminoacyl-[peptide] [RHEA:23904]

Pathway: glutathione metabolism (sulfur metabolism) in Sinorhizobium meliloti 1021.
